Protein modification > glycosylation > N-linked glycosylation > dolichol-phosphate biosynthesis > dehydro-dolichyl diphosphate synthase (DPS)
Solanum lycopersicum, MapMan bin assignment (PLAZA 5.0)

Identifier: 18.1.1.1.2
Parent bin: Protein modification > glycosylation > N-linked glycosylation > dolichol-phosphate biosynthesis

Genes assigned to this bin (6):
- CPT4 (cis-prenyltransferase 4)
- LOC101247737 (cis-prenyltransferase 2)
- CPT7 (dehydrodolichyl diphosphate synthase 2)
- Solyc06g059990.4
- LOC101249721 (dehydrodolichyl diphosphate synthase CPT5, chloroplastic)
- CPT1 (neryl diphosphate synthase 1)
